Glycogen biosynthesis in Sphingomonas desiccabilis

Class: Glycan biosynthesis. Proteins placed by automatic annotation (unreviewed entries).

Member: glucose-1-phosphate adenylyltransferase (EC 2.7.7.27). Genes: glgC (EO081_09690, A0A4Q2IPB2)
  alpha-D-glucose 1-phosphate + ATP + H(+) = ADP-alpha-D-glucose + diphosphate [RHEA:12120]
Member: starch synthase (EC 2.4.1.21). Genes: glgA (EO081_09685, A0A4Q2ISI6)
  [(1->4)-alpha-D-glucosyl](n) + ADP-alpha-D-glucose = [(1->4)-alpha-D-glucosyl](n+1) + ADP + H(+) [RHEA:18189]
Other members. Genes: glgB (EO081_09720, A0A4Q2IPL9)
